EMBL GEMs Levilinea saccharolytica KIBI 1: Sterol Biosynthesis
Organism: Levilinea saccharolytica KIBI 1
6 reactions and 2 genes.
The model file names no subsystems; reactions are grouped by the subsystem or pathway that their identifiers have in BiGG, VMH, KEGG or MetaCyc, so a group may be only a fragment of its pathway.

1. Mevalonate kinase  atp, EC 2.7.1.36
   ATP + R Mevalonate => ADP + H+ + R 5 Phosphomevalonate  (cytosol)
   Genes: WP_062418049.1

2. Phosphomevalonate kinase, EC 2.7.4.2
   ATP + R 5 Phosphomevalonate => ADP + R 5 Diphosphomevalonate  (cytosol)

3. Diphosphomevalonate decarboxylase, EC 4.1.1.33
   ATP + R 5 Diphosphomevalonate => ADP + CO2 + Isopentenyl diphosphate + Phosphate  (cytosol)
   Genes: WP_075070822.1

4. Mevalonate kinase  ctp, EC 2.7.1.36
   CTP + R Mevalonate => CDP + H+ + R 5 Phosphomevalonate  (cytosol)
   Genes: WP_062418049.1

5. Mevalonate kinase  gtp, EC 2.7.1.36
   GTP + R Mevalonate => GDP + H+ + R 5 Phosphomevalonate  (cytosol)
   Genes: WP_062418049.1

6. Mevalonate kinase  utp, EC 2.7.1.36
   UTP + R Mevalonate => H+ + UDP + R 5 Phosphomevalonate  (cytosol)
   Genes: WP_062418049.1

Genes: WP_075070822.1, WP_062418049.1